A KEGG organism pathway
Organism: Oenanthe melanoleuca (Eastern black-eared wheatear) (Eukaryotes > Animals > Birds > Passeriformes)
The steps and any description are KEGG's general ones. This genome's genes are matched to them by orthology.

## Interactions and regulation (reference wiring, genes placed by orthology)
* Key: -> activation, -| inhibition, => induced expression, =| repressed expression, --- binding, -+- dissociation, ..> indirect effect, -/- lost interaction, ... state change.
* SPDYA -> CDK1; CDK2
* Progesterone -> PGR
* PGR -> PIK3CA group (PIK3CA, PIK3CB, PIK3CD, PIK3R3, PIK3R2, PIK3R1); MAPK10 group (MAPK10, MAPK8, MAPK9, MAPK11, MAPK12, MAPK13, MAPK14)
* GNAI2/GNAI3/130262112 [GNAI] -| ADCY1 group (ADCY1, ADCY2, ADCY3, ADCY5, ADCY6, ADCY7, ADCY8, ADCY9)
* ADCY1 group is linked to PRKACB via 3',5'-Cyclic AMP
* AURKA -> CPEB2 group (CPEB2, CPEB3, CPEB1, CPEB4) (phosphorylation)
* HSP90AB1/HSP90AA1 -> MOS
* MOS -> MAP2K1 (phosphorylation)
* MAP2K1 -> MAPK1 (phosphorylation)
* MAPK1 -> RPS6KA3 group (RPS6KA3, RPS6KA2, RPS6KA6, RPS6KA1) (phosphorylation)
* RPS6KA3 group -> BUB1 (phosphorylation)
* BUB1 ..> MAD1L1/MAD2L1/MAD2L2
* MAD1L1/MAD2L1/MAD2L2 -| FZR1
* FZR1 ..> ANAPC1 group (ANAPC1, ANAPC2, CDC27, ANAPC4, ANAPC5, CDC16, ANAPC7, ANAPC10, ANAPC11, CDC26, ANAPC13, ANAPC15, ANAPC16)
* PLK1 -> CDC25A/130264949 [CDC25B] (phosphorylation)
* CDC25A/130264949 [CDC25B] -> CDK1 (dephosphorylation)
* INS -> IGF1R
* IGF1R ..> PIK3CA group; KRAS
* PIK3CA group is linked to AKT3/AKT1/130262764 [AKT] via Phosphatidylinositol-3,4,5-trisphosphate/1-Phosphatidyl-1D-myo-inositol 3,4-bisphosphate
* AKT3/AKT1/130262764 [AKT] -> PDE3B (phosphorylation)
* KRAS -> BRAF/RAF1
* IGF1 -> IGF1R

## Genes
* PIK3CA (130256737): phosphatidylinositol 4,5-bisphosphate 3-kinase catalytic subunit alpha isoform [K00922; EC 2.7.1.153]
* PIK3CB (130256770): LOW QUALITY PROTEIN: phosphatidylinositol 4,5-bisphosphate 3-kinase catalytic subunit beta isoform [K00922; EC 2.7.1.153]
* PIK3CD (130261585): phosphatidylinositol 4,5-bisphosphate 3-kinase catalytic subunit delta isoform isoform X1 [K00922; EC 2.7.1.153]
* CDK1 (130254878): cyclin-dependent kinase 1 [K02087; EC 2.7.11.22, 2.7.11.23]
* BUB1 (130251774): mitotic checkpoint serine/threonine-protein kinase BUB1 isoform X1 [K02178; EC 2.7.11.1]
* CDK2 (130265700): cyclin-dependent kinase 2 isoform X1 [K02206; EC 2.7.11.22]
* MAD2L1 (130252433): mitotic spindle assembly checkpoint protein MAD2 [K02537]
* CPEB2 (130252484): cytoplasmic polyadenylation element-binding protein [K02602]
* CPEB3 (130254991): cytoplasmic polyadenylation element-binding protein [K02602]
* CPEB1 (130257158): cytoplasmic polyadenylation element-binding protein [K02602]
* CPEB4 (130258539): cytoplasmic polyadenylation element-binding protein [K02602]
* PIK3R3 (130256118): phosphatidylinositol 3-kinase regulatory subunit gamma isoform X1 [K02649]
* PIK3R2 (130264528): phosphatidylinositol 3-kinase regulatory subunit beta [K02649]
* PIK3R1 (130265049): phosphatidylinositol 3-kinase regulatory subunit alpha isoform X1 [K02649]
* ANAPC1 (130251332): anaphase-promoting complex subunit 1 [K03348]
* ANAPC2 (130260173): anaphase-promoting complex subunit 2 [K03349]
* CDC27 (130264027): cell division cycle protein 27 homolog isoform X1 [K03350]
* ANAPC4 (130252188): anaphase-promoting complex subunit 4 [K03351]
* ANAPC5 (130259855): anaphase-promoting complex subunit 5 [K03352]
* CDC16 (130255473): cell division cycle protein 16 homolog [K03353]
* ANAPC7 (130259700): anaphase-promoting complex subunit 7 [K03354]
* ANAPC10 (130252828): anaphase-promoting complex subunit 10 [K03357]
* ANAPC11 (130260655): anaphase-promoting complex subunit 11 [K03358]
* CDC26 (130260055): anaphase-promoting complex subunit 12 [K03359]
* FZR1 (130264395): cell division cycle 20-like protein 1, cofactor of APC complex [K03364]
* HSP90AB1 (130251200): heat shock protein HSP 90-beta [K04079]
* HSP90AA1 (130253553): heat shock protein HSP 90-alpha [K04079]
* PRKACB (130256113): cAMP-dependent protein kinase catalytic subunit beta isoform X1 [K04345; EC 2.7.11.11]
* BRAF (130263629): serine/threonine-protein kinase B-raf [K04365; EC 2.7.11.1]
* RAF1 (130258126): RAF proto-oncogene serine/threonine-protein kinase isoform X1 [K04366; EC 2.7.11.1]
* MOS (130249692): proto-oncogene serine/threonine-protein kinase mos [K04367; EC 2.7.11.1]
* MAP2K1 (130257462): dual specificity mitogen-activated protein kinase kinase 1 [K04368; EC 2.7.12.2]
* MAPK1 (130259590): mitogen-activated protein kinase 1 [K04371; EC 2.7.11.24]
* RPS6KA3 (130251286): ribosomal protein S6 kinase alpha-3 isoform X1 [K04373; EC 2.7.11.1]
* RPS6KA2 (130251366): ribosomal protein S6 kinase alpha-2 [K04373; EC 2.7.11.1]
* RPS6KA6 (130253083): ribosomal protein S6 kinase alpha-6 isoform X1 [K04373; EC 2.7.11.1]
* RPS6KA1 (130262262): ribosomal protein S6 kinase alpha-1 isoform X1 [K04373; EC 2.7.11.1]
* MAPK10 (130252708): mitogen-activated protein kinase 10 isoform X1 [K04440; EC 2.7.11.24]
* MAPK8 (130254720): mitogen-activated protein kinase 8 isoform X1 [K04440; EC 2.7.11.24]
* MAPK9 (130258632): mitogen-activated protein kinase 9 isoform X1 [K04440; EC 2.7.11.24]
* MAPK11 (130248642): LOW QUALITY PROTEIN: mitogen-activated protein kinase 11 [K04441; EC 2.7.11.24]
* MAPK12 (130248643): mitogen-activated protein kinase 12 [K04441; EC 2.7.11.24]
* MAPK13 (130263680): mitogen-activated protein kinase 13 [K04441; EC 2.7.11.24]
* MAPK14 (130263682): mitogen-activated protein kinase 14 isoform X1 [K04441; EC 2.7.11.24]
* AKT3 (130250549): RAC-gamma serine/threonine-protein kinase isoform X1 [K04456; EC 2.7.11.1]
* AKT1 (130254114): RAC-alpha serine/threonine-protein kinase [K04456; EC 2.7.11.1]
* 130262764: RAC-beta serine/threonine-protein kinase-like isoform X1 [K04456; EC 2.7.11.1]
* INS (130254012): insulin [K04526]
* GNAI2 (130258266): guanine nucleotide-binding protein G(i) subunit alpha [K04630]
* 130262112: guanine nucleotide-binding protein G(i) subunit alpha [K04630]
* GNAI3 (130263611): guanine nucleotide-binding protein G(i) subunit alpha [K04630]
* IGF1R (130257330): insulin-like growth factor 1 receptor isoform X1 [K05087; EC 2.7.10.1]
* IGF1 (130248238): insulin-like growth factor 1 [K05459]
* 130264949: LOW QUALITY PROTEIN: M-phase inducer phosphatase 2-like [K05866; EC 3.1.3.48]
* CCNA2 (130252445): cyclin-A [K06627]
* CCNA1 (130258501): cyclin-A [K06627]
* PLK1 (130259313): serine/threonine-protein kinase PLK1 [K06631; EC 2.7.11.21]
* CDC25A (130250370): M-phase inducer phosphatase 1 [K06645; EC 3.1.3.48]
* MAD1L1 (130259022): mitotic spindle assembly checkpoint protein MAD1 [K06679]
* KRAS (130248575): GTPase KRas isoform X1 [K07827]
* ADCY1 (130249364): adenylate cyclase type 1 [K08041; EC 4.6.1.1]
* ADCY2 (130250026): adenylate cyclase type 2 [K08042; EC 4.6.1.1]
* ADCY3 (130251870): adenylate cyclase type 3 [K08043; EC 4.6.1.1]
* ADCY5 (130255812): adenylate cyclase type 5 [K08045; EC 4.6.1.1]
* ADCY6 (130265763): adenylate cyclase type 6 [K08046; EC 4.6.1.1]
* ADCY7 (130257686): adenylate cyclase type 7 [K08047; EC 4.6.1.1]
* ADCY8 (130249345): adenylate cyclase type 8 isoform X1 [K08048; EC 4.6.1.1]
* ADCY9 (130259051): adenylate cyclase type 9 isoform X1 [K08049; EC 4.6.1.1]
* PGR (130256467): progesterone receptor [K08556]
* SPDYA (130251245): speedy [K08694]
* STK10 (130258893): serine/threonine-protein kinase 10 [K08837; EC 2.7.11.1]
* AURKA (130261219): aurora kinase A isoform X1 [K11481; EC 2.7.11.1]
* ANAPC13 (130256859): anaphase-promoting complex subunit 13 [K12456]
* PDE3B (130253409): cGMP-inhibited 3',5'-cyclic phosphodiesterase 3B [K13296; EC 3.1.4.17]
* MAD2L2 (130261579): mitotic spindle assembly checkpoint protein MAD2B [K13728]
* CCNB2 (130257395): G2/mitotic-specific cyclin-B2 [K21770]
* CCNB3 (130252944): G2/mitotic-specific cyclin-B3 [K21771]
* ANAPC15 (130249479): anaphase-promoting complex subunit 15 [K25228]
* ANAPC16 (130255196): anaphase-promoting complex subunit 16 [K25229]

Name of this pathway: Progesterone-mediated oocyte maturation - Oenanthe melanoleuca (Eastern black-eared wheatear)
KEGG pathway oma04914
Class: Organismal Systems > Endocrine system

Xenopus oocytes are naturally arrested at G2 of meiosis I. Exposure to either insulin/IGF-1 or the steroid hormone progesterone breaks this arrest and induces resumption of the two meiotic division cycles and maturation of the oocyte into a mature, fertilizable egg. This process is termed oocyte maturation. The transition is accompanied by an increase in maturation promoting factor (MPF or Cdc2/cyclin B) which precedes germinal vesicle breakdown (GVBD). Most reports point towards the Mos-MEK1-ERK2 pathway [where ERK is an extracellular signal-related protein kinase, MEK is a MAPK/ERK kinase and Mos is a p42(MAPK) activator] and the polo-like kinase/CDC25 pathway as responsible for the activation of MPF in meiosis, most likely triggered by a decrease in cAMP.
